Organism: Gossypium raimondii

Inferred computationally, by protein orthology, from the curated rice pathway; names of forms and residue numbers follow that pathway's proteins.

Steps:

Step 1: 2-hydroxyformononetin+NADPH->(-)-vestitone+NADP+
Equation: 2-hydroxyformononetin + NADPH + H+ => (-)-vestitone + NADP+
Compartment: cytosol
Catalyst: Homologues of isoflavone reductase homolog IRL (LOC_OS01G01650.1), 2'-hydroxyisoflavone reductase activity (EC 1.3.1.45)
Where:
  Homologues of isoflavone reductase homolog IRL (LOC_OS01G01650.1) = any of LOC105784970, LOC105763272

Genes (2): LOC105763272, LOC105784970

These steps make up the pathway: Medicarpin biosynthesis
Plant Reactome R-GRA-1119453; GO: flavonoid phytoalexin biosynthetic process (GO:0009716)

Part of: Secondary metabolism